A KEGG organism pathway
Organism: Dactylosporangium roseum (Prokaryotes > Bacteria > Actinomycetota > Dactylosporangium)
Projected from a reference pathway through KEGG orthologs, so not all of it need apply to this organism.
Only part of this genome's gene assignments is listed here.

Reactions:
- 2-Oxo-3-hydroxy-4-phosphobutanoate <=> O-Phospho-4-hydroxy-L-threonine. O-Phospho-4-hydroxy-L-threonine + 2-Oxoglutarate <=> 2-Oxo-3-hydroxy-4-phosphobutanoate + L-Glutamate (R05085, EC 2.6.1.52). Catalysed by phosphoserine aminotransferase: Drose_35450.
- Pyridoxine phosphate => Pyridoxal phosphate. Pyridoxine phosphate + Oxygen <=> Hydrogen peroxide + Pyridoxal phosphate (R00278, EC 1.4.3.5). Catalysed by pyridoxamine 5'-phosphate oxidase: pdxH (Drose_35440).
- D-Ribose 5-phosphate + D-Glyceraldehyde 3-phosphate + L-Glutamine => Pyridoxal phosphate. D-Ribose 5-phosphate + D-Glyceraldehyde 3-phosphate + L-Glutamine <=> Pyridoxal phosphate + L-Glutamate + 3 H2O + Orthophosphate (R10089, EC 4.3.3.6). Catalysed by pyridoxal 5'-phosphate synthase pdxS subunit: pdxS (Drose_27960); pyridoxal 5'-phosphate synthase pdxT subunit: pdxT (Drose_27955).
- Pyridoxine <=> Pyridoxal. Pyridoxine + Oxygen <=> Pyridoxal + Hydrogen peroxide (R01711, EC 1.4.3.5). Catalysed by pyridoxamine 5'-phosphate oxidase: pdxH.
- Pyridoxamine phosphate => Pyridoxal phosphate. Pyridoxamine phosphate + H2O + Oxygen <=> Pyridoxal phosphate + Ammonia + Hydrogen peroxide (R00277, EC 1.4.3.5). Catalysed by pyridoxamine 5'-phosphate oxidase: pdxH.
- Pyridoxamine <=> Pyridoxal. Pyridoxamine + H2O + Oxygen <=> Pyridoxal + Ammonia + Hydrogen peroxide (R01710, EC 1.4.3.5). Catalysed by pyridoxamine 5'-phosphate oxidase: pdxH.

This pathway is Vitamin B6 metabolism - Dactylosporangium roseum.
KEGG pathway dros00750
Class: Metabolism > Metabolism of cofactors and vitamins

Modules complete in this genome:
- Pyridoxal phosphate biosynthesis, R5P + glyceraldehyde-3P + glutamine => pyridoxal-P (M00916)
